# Cagra.2636s0004 targets

Organism: Capsella grandiflora
Source: PlantRegMap
Method: promoter scan with the factor's binding motif, no further support

Genes with the motif in their promoter (101):
Cagra.0007s0039, Cagra.0062s0032, Cagra.0084s0034, Cagra.0084s0071, Cagra.0104s0005, Cagra.0114s0066, Cagra.0133s0065, Cagra.0202s0057, Cagra.0316s0002, Cagra.0342s0012, Cagra.0342s0048, Cagra.0363s0005, Cagra.0455s0003, Cagra.0495s0019, Cagra.0534s0027, Cagra.0568s0242, Cagra.0596s0041, Cagra.0664s0070, Cagra.0664s0071, Cagra.0684s0032, Cagra.0716s0057, Cagra.0736s0011, Cagra.0808s0002, Cagra.0834s0032, Cagra.0860s0006,
Cagra.0891s0063, Cagra.0891s0081, Cagra.0897s0084, Cagra.0925s0052, Cagra.0926s0048, Cagra.0926s0059, Cagra.0926s0104, Cagra.10289s0002, Cagra.10510s0006, Cagra.11302s0001, Cagra.1131s0020, Cagra.12076s0012, Cagra.12450s0003, Cagra.1262s0037, Cagra.1262s0038, Cagra.13191s0002, Cagra.1390s0030, Cagra.1398s0023, Cagra.1508s0130, Cagra.1629s0066, Cagra.1636s0003, Cagra.1642s0037, Cagra.1655s0024, Cagra.1655s0025, Cagra.16630s0011,
Cagra.1671s0240, Cagra.1725s0024, Cagra.1725s0116, Cagra.17581s0001, Cagra.20099s0001, Cagra.2098s0077, Cagra.21795s0001, Cagra.2240s0013, Cagra.23276s0001, Cagra.2346s0022, Cagra.24049s0008, Cagra.2515s0003, Cagra.2515s0020, Cagra.25489s0007, Cagra.2600s0003, Cagra.2622s0017, Cagra.2625s0010, Cagra.2961s0011, Cagra.30124s0001, Cagra.3166s0037, Cagra.3517s0023, Cagra.3517s0055, Cagra.3527s0021, Cagra.3631s0008, Cagra.3631s0009,
Cagra.3641s0014, Cagra.3745s0003, Cagra.3790s0008, Cagra.3807s0008, Cagra.3910s0007, Cagra.4003s0011, Cagra.4138s0017, Cagra.4138s0018, Cagra.4222s0004, Cagra.4395s0075, Cagra.4686s0007, Cagra.5163s0006, Cagra.5224s0005, Cagra.5588s0003, Cagra.5588s0013, Cagra.5588s0014, Cagra.5650s0012, Cagra.6288s0001, Cagra.6622s0015, Cagra.6943s0034, Cagra.7079s0005, Cagra.7526s0003, Cagra.7999s0004, Cagra.9298s0001, Cagra.9490s0020,
Cagra.9655s0002
